Coenzyme A biosynthesis in Klebsiella aerogenes KCTC 2190

Class: Cofactor biosynthesis. Proteins placed by automatic annotation (unreviewed entries).

Sub-pathway: CoA from (R)-pantothenate
Step 1 of 5: pantothenate kinase (EC 2.7.1.33). Genes: coaA (EAE_08085, A0A0H3FP98)
  (R)-pantothenate + ATP = (R)-4'-phosphopantothenate + ADP + H(+) [RHEA:16373]
Step 3 of 5: phosphopantothenoylcysteine decarboxylase (EC 4.1.1.36); phosphopantothenate--cysteine ligase (CTP) (EC 6.3.2.5). Genes: coaBC (EAE_06395, A0A0H3FLD6)
  N-[(R)-4-phosphopantothenoyl]-L-cysteine + H(+) = (R)-4'-phosphopantetheine + CO2 [RHEA:16793]
  (R)-4'-phosphopantothenate + L-cysteine + CTP = N-[(R)-4-phosphopantothenoyl]-L-cysteine + CMP + diphosphate + H(+) [RHEA:19397]
Step 4 of 5: pantetheine-phosphate adenylyltransferase (EC 2.7.7.3). Genes: coaD (EAE_06370, A0A0H3FLD1)
  (R)-4'-phosphopantetheine + ATP + H(+) = 3'-dephospho-CoA + diphosphate [RHEA:19801]
Step 5 of 5: dephospho-CoA kinase (EC 2.7.1.24). Genes: coaE (EAE_11320, A0A0H3FR62)
  3'-dephospho-CoA + ATP = ADP + CoA + H(+) [RHEA:18245]
